Peptidyl-diphthamide biosynthesis in Erysiphe pulchra

Class: Protein modification. Proteins placed by automatic annotation (unreviewed entries).

Member: 2-(3-amino-3-carboxypropyl)histidine synthase (EC 2.5.1.108). Genes: EPUL_002522 (A0A2S4PZX7)
  L-histidyl-[translation elongation factor 2] + S-adenosyl-L-methionine = 2-[(3S)-amino-3-carboxypropyl]-L-histidyl-[translation elongation factor 2] + S-methyl-5'-thioadenosine + H(+) [RHEA:36783]
Member: diphthine methyl ester synthase (EC 2.1.1.314). Genes: EPUL_004573 (A0A2S4PRJ0)
  2-[(3S)-amino-3-carboxypropyl]-L-histidyl-[translation elongation factor 2] + 4 S-adenosyl-L-methionine = diphthine methyl ester-[translation elongation factor 2] + 4 S-adenosyl-L-homocysteine + 3 H(+) [RHEA:42652]
Other members. Genes: EPUL_005102 (A0A2S4PSB7), EPUL_003653 (A0A2S4PVG1)
